Transport in Marinagarivorans algicola Z1
Subsystem of EMBL GEMs Marinagarivorans algicola Z1, a genome-scale metabolic model of Marinagarivorans algicola Z1. It holds 32 reactions and 30 genes.
The model file names no subsystems; reactions are grouped by the subsystem or pathway that their identifiers have in BiGG, VMH, KEGG or MetaCyc, so a group may be only a fragment of its pathway.

- H+ [extracellular space] + 2-Phosphoglycolate [extracellular space] <=> 2-Phosphoglycolate [cytosol] + H+ [cytosol]. 2 Phosphoglycolate transport inout via proton symport, no gene assigned.
- L-Arabinose [extracellular space] + H+ [extracellular space] <=> L-Arabinose [cytosol] + H+ [cytosol]. L-arabinose transport via proton symport, encoded by WP_053980994.1.
- Citrate [extracellular space] + H+ [extracellular space] + Nickel [extracellular space] => Citrate [cytosol] + H+ [cytosol] + Nickel [cytosol]. Citrate transport in via Ni complex, no gene assigned.
- D-Alanine [extracellular space] + H+ [extracellular space] <=> D-Alanine [cytosol] + H+ [cytosol]. D-alanine transport via proton symport, encoded by WP_053979819.1.
- Dodecanoate (n-C12:0) [periplasm] + H+ [periplasm] => Dodecanoate (n-C12:0) [cytosol] + H+ [cytosol]. Dodecanoate transport via proton symport, encoded by WP_053979879.1.
- H+ [extracellular space] + Dextrin [extracellular space] => H+ [cytosol] + Dextrin [cytosol]. Dextrin transport in via proton symport, no gene assigned.
- ATP [cytosol] + H2O [cytosol] + Fe2+ [extracellular space] => ADP [cytosol] + Fe2+ [cytosol] + H+ [cytosol] + Phosphate [cytosol]. Iron (II) transport via ABC system, encoded by WP_053980183.1.
- Phosphoenolpyruvate [cytosol] + D-Fructose [extracellular space] => D-Fructose 1-phosphate [cytosol] + Pyruvate [cytosol]. D-fructose transport via PEP:Pyr PTS, encoded by WP_053980408.1.
- ATP [cytosol] + H2O [cytosol] + Beta-1,3/1,4-glucan (Barley, n=6, Glc beta1->3,4 Glc) [extracellular space] => ADP [cytosol] + H+ [cytosol] + Phosphate [cytosol] + Beta-1,3/1,4-glucan (Barley, n=6, Glc beta1->3,4 Glc) [cytosol]. Glucan transport via ATP transporter, no gene assigned.
- ATP [cytosol] + H2O [cytosol] + Beta-1,3/1,4-glucan (Barley, n=4, Glc beta1->3,4 Glc) [extracellular space] => ADP [cytosol] + H+ [cytosol] + Phosphate [cytosol] + Beta-1,3/1,4-glucan (Barley, n=4, Glc beta1->3,4 Glc) [cytosol]. Glucan transport via ATP transporter, no gene assigned.
- L-Glutamate [extracellular space] + H+ [extracellular space] <=> L-Glutamate [cytosol] + H+ [cytosol]. L glutamate transport via proton symport  reversible, encoded by WP_053979765.1.
- L-Glutamate [extracellular space] + Sodium [extracellular space] => L-Glutamate [cytosol] + Sodium [cytosol]. Na+/glutamate symport, encoded by WP_053979765.1.
- H+ [periplasm] + Hexadecanoate (n-C16:0) [periplasm] => H+ [cytosol] + Hexadecanoate (n-C16:0) [cytosol]. Hexadecanoate transport via proton symport, encoded by WP_053981088.1 or WP_053981453.1.
- H+ [extracellular space] + Myo-Inositol [extracellular space] <=> H+ [cytosol] + Myo-Inositol [cytosol]. Inositol transport in via proton symport, no gene assigned.
- Potassium [extracellular space] => Potassium [cytosol]. Potassium transport via uniport (facilitated diffusion), encoded by WP_053980284.1.
- ATP [cytosol] + H2O [cytosol] + Laminaribiose [extracellular space] => ADP [cytosol] + H+ [cytosol] + Phosphate [cytosol] + Laminaribiose [cytosol]. Laminoribiose transport via ABC-transporter, no gene assigned.
- ATP [cytosol] + H2O [cytosol] + Maltoheptaose [extracellular space] => ADP [cytosol] + H+ [cytosol] + Maltoheptaose [cytosol] + Phosphate [cytosol]. MALTHPabc, no gene assigned.
- Magnesium [extracellular space] => Magnesium [cytosol]. Magnesium transport in/out via permease (no H+), encoded by WP_053980411.1 or WP_053980755.1.
- 4 H+ [cytosol] + Sodium [cytosol] + NADH [cytosol] + Ubiquinone-8 [cytosol] => NAD+ [cytosol] + Ubiquinol-8 [cytosol] + 3 H+ [periplasm] + Sodium [periplasm]. NADH: quinone oxidoreductas, NQR-type, encoded by WP_053979257.1 and WP_053979258.1 and WP_053979259.1 and WP_053979260.1 and WP_053979261.1 and WP_053979262.1.
- H+ [periplasm] + Ammonium [periplasm] => H+ [cytosol] + Ammonium [cytosol]. Ammonia ireversible transport (periplasm), encoded by WP_053980499.1.
- H+ [periplasm] + Octadecanoate (n-C18:0) [periplasm] => H+ [cytosol] + Octadecanoate (n-C18:0) [cytosol]. Octadecanoate transport via proton symport, encoded by WP_082354116.1.
- H+ [periplasm] + Octadecenoate (n-C18:1) [periplasm] => H+ [cytosol] + Octadecenoate (n-C18:1) [cytosol]. Octadecenoate transport via proton symport, encoded by WP_082354116.1.
- ATP [cytosol] + H2O [cytosol] + Phosphate [extracellular space] => ADP [cytosol] + H+ [cytosol] + 2 Phosphate [cytosol]. Phosphate transport via ABC system (EC 3.6.3.27), encoded by WP_082354069.1 or (WP_053981026.1 and WP_053981045.1 and WP_053981046.1 and WP_082354069.1).
- 3 H+ [cytosol] + NAD+ [cytosol] + Ferredoxin (reduced form 4:2) [cytosol] => NADH [cytosol] + 2 H+ [extracellular space] + Ferredoxin (oxidized form 4:2) [cytosol]. Ferredoxin:NAD oxidoreductase ( 2 protons traslocation), encoded by WP_053982163.1 and WP_053982164.1 and WP_053982165.1 and WP_053982166.1 and WP_053982167.1 and WP_082354217.1.
- H+ [extracellular space] + Sulfate [extracellular space] => H+ [cytosol] + Sulfate [cytosol]. Sulfate transport in via proton symport, encoded by WP_053979322.1.
- Sulfur [extracellular space] <=> Sulfur [cytosol]. Sulfur diffusion, spontaneous (no gene).
- Phosphoenolpyruvate [cytosol] + Trehalose [extracellular space] => Pyruvate [cytosol] + Alpha,alpha'-Trehalose 6-phosphate [cytosol]. Trehalose transport via PEP:Pyr PTS (EC 2.7.1.69), no gene assigned.
- H+ [periplasm] + Tetradecanoate (n-C14:0) [periplasm] => H+ [cytosol] + Tetradecanoate (n-C14:0) [cytosol]. Tetradecanoate transport via proton symport, encoded by WP_053979879.1.
- H+ [extracellular space] + Urate [extracellular space] <=> H+ [cytosol] + Urate [cytosol]. Urate permease, no gene assigned.
- ATP [cytosol] + H2O [cytosol] + Xylotriose [extracellular space] => ADP [cytosol] + H+ [cytosol] + Phosphate [cytosol] + Xylotriose [cytosol]. Xylotriose ABC transport, no gene assigned.
- ATP [cytosol] + H2O [cytosol] + Xylan (4 backbone units, 1 glcur side chain) [extracellular space] => ADP [cytosol] + H+ [cytosol] + Phosphate [cytosol] + Xylan (4 backbone units, 1 glcur side chain) [cytosol]. Oligo-xylan ABC transport, no gene assigned.
- ATP [cytosol] + H2O [cytosol] + Xylobiose [extracellular space] => ADP [cytosol] + H+ [cytosol] + Phosphate [cytosol] + Xylobiose [cytosol]. Xylobiose ABC transport, no gene assigned.